Zfp334
Organism: Mus musculus (translated from human by orthology)
Evidence: text mining, prediction, high-throughput screens or automatic expansion of pathway diagrams; not curated as such by hand
Identifier: A2A4U6

Text-mined or predicted regulation:
Transcription factors without a cited paper, each regulates transcription of Zfp334: Cebpa [HOCOMOCO, PAZAR, DoRothEA confidence C]; Ctcf, Egr1, Hnf4a, Tal1 [PAZAR, DoRothEA confidence D]; Rad21 [ENCODE-proximal]